RNA processing > pre-RNA splicing > U2-type-intron-specific major spliceosome > U2 small nuclear ribonucleoprotein particle (snRNP)
Lotus japonicus, MapMan bin assignment (MapMan store resource 543)

Identifier: 16.1.1.2
Parent bin: RNA processing > pre-RNA splicing > U2-type-intron-specific major spliceosome
Child terms with annotated genes: RNA processing > pre-RNA splicing > U2-type-intron-specific major spliceosome > U2 small nuclear ribonucleoprotein particle (snRNP) > protein factor (U2A) (2); RNA processing > pre-RNA splicing > U2-type-intron-specific major spliceosome > U2 small nuclear ribonucleoprotein particle (snRNP) > U2AF pre-RNA splicing auxiliary factor heterodimer (7); RNA processing > pre-RNA splicing > U2-type-intron-specific major spliceosome > U2 small nuclear ribonucleoprotein particle (snRNP) > protein factor (U2B) (1); RNA processing > pre-RNA splicing > U2-type-intron-specific major spliceosome > U2 small nuclear ribonucleoprotein particle (snRNP) > splicing factor 3A complex (6); RNA processing > pre-RNA splicing > U2-type-intron-specific major spliceosome > U2 small nuclear ribonucleoprotein particle (snRNP) > splicing factor 3B complex (12); RNA processing > pre-RNA splicing > U2-type-intron-specific major spliceosome > U2 small nuclear ribonucleoprotein particle (snRNP) > pre-mRNA splicing factor (SPF30) (1); RNA processing > pre-RNA splicing > U2-type-intron-specific major spliceosome > U2 small nuclear ribonucleoprotein particle (snRNP) > pre-mRNA splicing factor (SPF31) (1); RNA processing > pre-RNA splicing > U2-type-intron-specific major spliceosome > U2 small nuclear ribonucleoprotein particle (snRNP) > pre-mRNA splicing factor (SFPS/DRT111) (1); RNA processing > pre-RNA splicing > U2-type-intron-specific major spliceosome > U2 small nuclear ribonucleoprotein particle (snRNP) > pre-mRNA splicing factor (SF1) (1); RNA processing > pre-RNA splicing > U2-type-intron-specific major spliceosome > U2 small nuclear ribonucleoprotein particle (snRNP) > snRNP-associated protein (SR140) (1)

RNA processing > pre-RNA splicing > U2-type-intron-specific major spliceosome > U2 small nuclear ribonucleoprotein particle (snRNP) > protein factor (U2A) (2):
lotjagi3g1v0094900 lotjagi5g1v0366500

RNA processing > pre-RNA splicing > U2-type-intron-specific major spliceosome > U2 small nuclear ribonucleoprotein particle (snRNP) > U2AF pre-RNA splicing auxiliary factor heterodimer (7):
- lotjagi1g1v0680100
- lotjagi2g1v0011500
- lotjagi3g1v0172600
- lotjagi3g1v0336100_lc
- lotjagi3g1v0336200
- lotjagi3g1v0481000
- lotjagi6g1v0333800

RNA processing > pre-RNA splicing > U2-type-intron-specific major spliceosome > U2 small nuclear ribonucleoprotein particle (snRNP) > protein factor (U2B) (1):
lotjagi1g1v0111500

RNA processing > pre-RNA splicing > U2-type-intron-specific major spliceosome > U2 small nuclear ribonucleoprotein particle (snRNP) > splicing factor 3A complex (6):
lotjagi5g1v0238500, lotjagi3g1v0075400, lotjagi5g1v0330300, lotjagi2g1v0083000, lotjagi1g1v0283800, lotjagi3g1v0421600

RNA processing > pre-RNA splicing > U2-type-intron-specific major spliceosome > U2 small nuclear ribonucleoprotein particle (snRNP) > splicing factor 3B complex (12):
lotjagi1g1v0051400, lotjagi1g1v0395800, lotjagi1g1v0508000, lotjagi1g1v0508100_lc, lotjagi3g1v0227500, lotjagi3g1v0248200, lotjagi4g1v0053200_lc, lotjagi4g1v0388700, lotjagi5g1v0358200, lotjagi6g1v0123000, lotjagi6g1v0335000, lotjagi6g1v0351100

RNA processing > pre-RNA splicing > U2-type-intron-specific major spliceosome > U2 small nuclear ribonucleoprotein particle (snRNP) > pre-mRNA splicing factor (SPF30) (1):
lotjagi4g1v0001700

RNA processing > pre-RNA splicing > U2-type-intron-specific major spliceosome > U2 small nuclear ribonucleoprotein particle (snRNP) > pre-mRNA splicing factor (SPF31) (1):
lotjagi3g1v0183300

RNA processing > pre-RNA splicing > U2-type-intron-specific major spliceosome > U2 small nuclear ribonucleoprotein particle (snRNP) > pre-mRNA splicing factor (SFPS/DRT111) (1):
- lotjagi4g1v0086400

RNA processing > pre-RNA splicing > U2-type-intron-specific major spliceosome > U2 small nuclear ribonucleoprotein particle (snRNP) > pre-mRNA splicing factor (SF1) (1):
- lotjagi3g1v0552600

RNA processing > pre-RNA splicing > U2-type-intron-specific major spliceosome > U2 small nuclear ribonucleoprotein particle (snRNP) > snRNP-associated protein (SR140) (1):
- lotjagi4g1v0148600
